UMP biosynthesis via de novo pathway in Sphaerulina musiva SO2202

Class: Pyrimidine metabolism. Proteins placed by automatic annotation (unreviewed entries).

Sub-pathway: (S)-dihydroorotate from bicarbonate
Step 2 of 3: aspartate carbamoyltransferase (EC 2.1.3.2); carbamoyl-phosphate synthase (glutamine-hydrolyzing) (EC 6.3.5.5); carbamoyl-phosphate synthase (ammonia) (EC 6.3.4.16); glutaminase (EC 3.5.1.2). Genes: SEPMUDRAFT_166200 (N1QDK3)
  carbamoyl phosphate + L-aspartate = N-carbamoyl-L-aspartate + phosphate + H(+) [RHEA:20013]
  hydrogencarbonate + L-glutamine + 2 ATP + H2O = carbamoyl phosphate + L-glutamate + 2 ADP + phosphate + 2 H(+) [RHEA:18633]
  hydrogencarbonate + NH4(+) + 2 ATP = carbamoyl phosphate + 2 ADP + phosphate + 2 H(+) [RHEA:18029]
  L-glutamine + H2O = L-glutamate + NH4(+) [RHEA:15889]

Sub-pathway: orotate from (S)-dihydroorotate (quinone route)
Step 1 of 1: dihydroorotate dehydrogenase (quinone) (EC 1.3.5.2). Genes: SEPMUDRAFT_150799 (N1QI29)
  (S)-dihydroorotate + a quinone = orotate + a quinol [RHEA:30187]

Sub-pathway: UMP from orotate
Step 1 of 2: orotate phosphoribosyltransferase (EC 2.4.2.10). Genes: SEPMUDRAFT_84773 (M3B1L0)
  orotidine 5'-phosphate + diphosphate = orotate + 5-phospho-alpha-D-ribose 1-diphosphate [RHEA:10380]
Step 2 of 2: orotidine-5'-phosphate decarboxylase (EC 4.1.1.23). Genes: SEPMUDRAFT_147295 (M3DBG6)
  orotidine 5'-phosphate + H(+) = UMP + CO2 [RHEA:11596]

Not placed at a step:
Other members. Genes: SEPMUDRAFT_82486 (M3B3J1)
